# Pentose and glucuronate interconversions - Haloterrigena alkaliphila
KEGG pathway hakz00040
Organism: Haloterrigena alkaliphila (Prokaryotes > Archaea > Methanobacteriota > Haloterrigena)
The steps and any description are KEGG's general ones. This genome's genes are matched to them by orthology.
Class: Metabolism > Carbohydrate metabolism

Reactions
  UDP-glucose <=> UDP-glucuronate. UDP-glucose + H2O + 2 NAD+ <=> UDP-glucuronate + 2 NADH + 2 H+ (R00286, EC 1.1.1.22). Catalysed by UDPglucose 6-dehydrogenase: J0X25_02100.
  D-Mannonate <=> 2-Dehydro-3-deoxy-D-gluconate. D-Mannonate <=> 2-Dehydro-3-deoxy-D-gluconate + H2O (R05606, EC 4.2.1.8). Catalysed by mannonate dehydratase: J0X25_00180.
  D-Xylose => D-Xylono-1,4-lactone. D-Xylose + NADP+ <=> D-Xylono-1,4-lactone + NADPH + H+ (R12643, EC 1.1.1.424). Catalysed by D-xylose 1-dehydrogenase (NADP+, D-xylono-1,4-lactone-forming): J0X25_10045.
  4-Deoxy-L-threo-hex-4-enopyranuronate <=> 5-Dehydro-4-deoxy-D-glucuronate (R13196, EC 4.2.99.25). Catalysed by unsaturated pyranuronate lyase: J0X25_10100.
